One subsystem of EMBL GEMs Bosea vaviloviae Vaf18, a genome-scale metabolic model of Bosea vaviloviae Vaf18: 11 reactions and 9 genes.
The model file names no subsystems; reactions are grouped by the subsystem or pathway that their identifiers have in BiGG, VMH, KEGG or MetaCyc, so a group may be only a fragment of its pathway.

1. Arginase, EC 3.5.3.1
   L-Arginine + H2O -> Urea + L Ornithine  (cytosol)
   Genes: WP_069694067.1

2. Ornithine carbamoyltransferase, EC 2.1.3.3
   Carbamoyl phosphate + L Ornithine <-> L-Citrulline + H+ + Phosphate  (cytosol)
   Genes: WP_069689214.1

3. Ornithine transaminase, EC 2.6.1.13
   2-Oxoglutarate + L Ornithine -> L-Glutamate + L-Glutamate 5-semialdehyde  (cytosol)
   Genes: WP_069690615.1

4. Histidinol phosphate transaminase, EC 2.6.1.9
   L-Glutamate + 3-(Imidazol-4-yl)-2-oxopropyl phosphate -> 2-Oxoglutarate + H+ + L-Histidinol phosphate  (cytosol)
   Genes: WP_069690004.1

5. Dihydroxy acid dehydratase  2 3 dihydroxy 3 methylpentanoate
   (R)-2,3-Dihydroxy-3-methylpentanoate -> H2O + R 2 Oxo 3 methylpentanoate  (cytosol)
   Genes: WP_069692867.1

6. Isoleucine dehydrogenase, EC 1.4.1.20, 1.4.1.9
   H2O + L-Isoleucine + NAD+ <-> H+ + NADH + Ammonium + R 2 Oxo 3 methylpentanoate  (cytosol)

7. 2 3 diketo 5 methylthiopentyl 1 phosphate enolase, EC 3.1.3.77, 5.3.2.5
   2,3-diketo-5-methylthio-1-phosphopentane <-> H+ + 2 hydroxy 3 keto 5 methylthiopentenyl 1 phosphate  (cytosol)

8. 2 hydroxy 3 keto 5 methylthiopentenyl 1 phosphate phophatase
   H2O + 2 hydroxy 3 keto 5 methylthiopentenyl 1 phosphate -> H+ + Phosphate + 1 2 dihydroxy 3 keto 5 methylthiopentene  (cytosol)
   Genes: WP_069688695.1

9. Gamma glutamyltransferase, EC 3.4.19, 3.4.19.13
   Reduced glutathione + H2O <-> Cys-Gly + L-Glutamate  (extracellular space)
   Genes: WP_083269809.1

10. Imidazoleglycerol phosphate dehydratase, EC 4.2.1.19
   D-erythro-1-(Imidazol-4-yl)glycerol 3-phosphate + H+ -> H2O + 3-(Imidazol-4-yl)-2-oxopropyl phosphate  (cytosol)
   Genes: WP_069689125.1

11. Phosphoribosyl AMP cyclohydrolase, EC 3.5.4.19
   H+ + H2O + 1-(5-Phosphoribosyl)-AMP -> 1-(5-Phosphoribosyl)-5-[(5-phosphoribosylamino)methylideneamino]imidazole-4-carboxamide  (cytosol)
   Genes: WP_083269638.1

Genes: WP_069694067.1, WP_069692867.1, WP_083269809.1, WP_069688695.1, WP_069690004.1, WP_069689125.1, WP_069689214.1, WP_069690615.1, WP_083269638.1

Subsystem: Amino acids and related molecules